Cell cycle organisation > mitosis and meiosis > meiotic recombination > DNA strand exchange > DMC1-recruitment protein (BRCA2)
Calamus simplicifolius, MapMan bin assignment (PLAZA 5.0)

Identifier: 13.3.5.4.2
Parent bin: Cell cycle organisation > mitosis and meiosis > meiotic recombination > DNA strand exchange

Genes assigned to this bin (3):
- CALSI_Maker00003136
- CALSI_Maker00019838
- CALSI_Maker00035362
